Homologous recombination - Taeniopygia guttata (zebra finch)
KEGG pathway tgu03440
Organism: Taeniopygia guttata (zebra finch) (Eukaryotes > Animals > Birds > Passeriformes)
The steps and any description are KEGG's general ones. This genome's genes are matched to them by orthology.
Class: Genetic Information Processing > Replication and repair

[Interactions and regulation (reference wiring, genes placed by orthology)]
- ATM phosphorylates BRCA1.
- BRCA1 binds BRIP1, BARD1, RBBP8, PALB2 and ABRAXAS1.
- BRCA1 is linked to BRCA2 and SEM1 (relation type not given).
- RBBP8 binds MRE11.
- BRIP1 binds TOPBP1.
- BRCA2 binds SEM1.
- PALB2 binds BRCA2.
- RAD50 binds MRE11 and RBBP8.
- RAD50 is linked to NBN (relation type not given).
- BABAM1 binds BABAM2, BRCC3 and ABRAXAS1.
- BABAM1 is linked to UIMC1 (relation type not given).
- SYCP3 inhibits BRCA2.

[Genes]
- PNPT1 (100223873): polyribonucleotide nucleotidyltransferase 1, mitochondrial [K00962; EC 2.7.7.8]
- CDK1 (100218430): cyclin-dependent kinase 1 [K02087; EC 2.7.11.22, 2.7.11.23]
- CDK2 (115491439): cyclin-dependent kinase 2 [K02206; EC 2.7.11.22]
- MCM5 (100226336): DNA replication licensing factor MCM5 [K02209; EC 5.6.2.3]
- MCM4 (100222050): DNA replication licensing factor MCM4 [K02212; EC 5.6.2.3]
- CHEK1 (100219597): serine/threonine-protein kinase CHEK1 [K02216; EC 2.7.11.1]
- POLD2 (100221195): DNA polymerase delta subunit 2 [K02328]
- MCM2 (100220224): DNA replication licensing factor MCM2 [K02540; EC 5.6.2.3]
- MCM3 (100223664): DNA replication licensing factor MCM3 [K02541; EC 5.6.2.3]
- MCM6 (100217495): DNA replication licensing factor MCM6 [K02542; EC 5.6.2.3]
- RAD1 (100221348): cell cycle checkpoint protein [K02830; EC 3.1.11.2]
- SSBP1 (100190579): single-strand DNA-binding protein [K03111]
- TOP3A (100224117): DNA topoisomerase III [K03165; EC 5.6.2.1]
- TOP3B (100224768): DNA topoisomerase III [K03165; EC 5.6.2.1]
- POLD3 (100221313): DNA polymerase delta subunit 3 isoform X1 [K03504]
- POLD4 (115495412): DNA polymerase delta subunit 4 [K03505]
- RAD51 (100219121): DNA repair protein RAD51 homolog 1 [K04482]
- ATM (100217707): serine-protein kinase ATM isoform X1 [K04728; EC 2.7.11.1]
- ATR (100226379): serine/threonine-protein kinase ATR [K06640; EC 2.7.11.1]
- CHEK2 (100228558): serine/threonine-protein kinase CHEK2 [K06641; EC 2.7.11.1]
- RAD17 (100225701): cell cycle checkpoint protein [K06662]
- RPA1 (100230990): replication protein A 70 kDa DNA-binding subunit [K07466]
- MLH1 (100232198): DNA mismatch repair protein MLH1 [K08734]
- MSH6 (100227810): DNA mismatch repair protein MSH6 [K08737]
- BRCA2 (100218603): breast cancer type 2 susceptibility protein isoform X1 [K08775]
- SLX4 (100218744): structure-specific endonuclease subunit SLX4 isoform X1 [K10484]
- UBE2N (100190537): ubiquitin-conjugating enzyme E2 N [K10580; EC 2.3.2.23]
- HERC2 (100226646): E3 ubiquitin-protein ligase HERC2 isoform X1 [K10595; EC 2.3.2.26]
- BRCA1 (100224649): breast cancer type 1 susceptibility protein isoform X2 [K10605; EC 2.3.2.27]
- RAD18 (100224321): E3 ubiquitin-protein ligase RAD18 isoform X2 [K10627; EC 2.3.2.27]
- RNF8 (101233673): E3 ubiquitin-protein ligase RNF8 [K10667; EC 2.3.2.27]
- BARD1 (100229796): BRCA1-associated RING domain protein 1 [K10683]
- UBE2V2 (100190195): ubiquitin-conjugating enzyme E2 variant [K10704]
- UBE2V1 (100551498): ubiquitin-conjugating enzyme E2 variant [K10704]
- TOPBP1 (100224506): topoisomerase (DNA) II binding protein 1 [K10728]
- RPA2 (100230445): replication factor A2 [K10739]
- RPA3 (101234043): replication factor A3 [K10740]
- DNA2 (100227383): DNA replication ATP-dependent helicase/nuclease Dna2 [K10742; EC 5.6.2.3, 3.1.-.-]
- EXO1 (100231784): exonuclease 1 [K10746; EC 3.1.-.-]
- MRE11 (100225368): double-strand break repair protein MRE11 [K10865]
- RAD50 (100221910): DNA repair protein RAD50 [K10866; EC 3.6.-.-]
- NBN (100223052): nibrin [K10867]
- RAD51B (100225762): RAD51-like protein 1 [K10869]
- RAD51C (100229041): RAD51-like protein 2 [K10870]
- RAD51D (100223360): RAD51-like protein 3 [K10871]
- RAD52 (100223085): DNA repair and recombination protein RAD52 [K10873]
- RAD54L (100227059): DNA repair and recombination protein RAD54 and RAD54-like protein [K10875; EC 5.6.2.-]
- RAD54B (100218275): DNA repair and recombination protein RAD54B [K10877; EC 5.6.2.-]
- XRCC2 (100218547): DNA-repair protein XRCC2 [K10879]
- XRCC3 (100223921): DNA-repair protein XRCC3 [K10880]
- SEM1 (100038817): 26S proteasome complex subunit SEM1 [K10881]
- FANCM (100226778): fanconi anemia group M protein [K10896]
- PALB2 (100218737): partner and localizer of BRCA2 [K10897]
- WRN (100224252): werner syndrome ATP-dependent helicase [K10900; EC 5.6.2.4]
- BLM (100220313): bloom syndrome protein [K10901; EC 5.6.2.4]
- RECQL5 (100225598): ATP-dependent DNA helicase Q5 [K10902; EC 5.6.2.4]
- HUS1 (100232762): HUS1 checkpoint protein [K10903]
- ATRIP (100218256): ATR interacting protein [K10905]
- RMI1 (100218169): RecQ-mediated genome instability protein 1 [K10990]
- RAD9A (115495415): cell cycle checkpoint control protein RAD9A [K10994; EC 3.1.11.2]
- RTEL1 (100223934): regulator of telomere elongation helicase 1 [K11136; EC 5.6.2.3]
- H2AX (100218573): histone H2A [K11251]
- 100218691: histone H2A-IV [K11251]
- 100224416: histone H2A-IV [K11251]
- 100224417: histone H2A [K11251]
- MACROH2A2 (100224559): core histone macro-H2A.2 [K11251]
- 100224770: histone H2A [K11251]
- H2AFV (100225440): histone H2A.V [K11251]
- 100226305: uncharacterized protein LOC100226305 [K11251]
- 100226365: histone H2A.J [K11251]
- H2AZ1 (100226437): H2A histone family, member V [K11251]
- 100229276: histone H2A-IV [K11251]
- MACROH2A1 (100230612): core histone macro-H2A.1 isoform X1 [K11251]
- 100231060: histone H2A type 2-C [K11251]
- 101233594: histone H2A-IV [K11251]
- 115493336: histone H2A type 2-C [K11251]
- 115496993: histone H2A type 2-B [K11251]
- PDS5A (100223839): sister chromatid cohesion protein PDS5 [K11267]
- PDS5B (100231037): sister chromatid cohesion protein PDS5 [K11267]
- 100225322: histone H1.01 [K11275]
- BRCC3 (100229934): lys-63-specific deubiquitinase BRCC36 [K11864; EC 3.4.19.-]
- BABAM2 (100231620): BRISC and BRCA1-A complex member 2 isoform X2 [K12173]
- PIF1 (100218333): ATP-dependent DNA helicase PIF1 [K15255; EC 5.6.2.3]
- GEN1 (100232640): holliday junction resolvase GEN1/YEN1 [K15338; EC 3.1.-.-]
- BRIP1 (100217494): fanconi anemia group J protein [K15362; EC 5.6.2.3]
- RMI2 (100224519): RecQ-mediated genome instability protein 2 [K15365]
- PIAS4 (100219439): E3 SUMO-protein ligase PIAS4 [K16065; EC 2.3.2.27]
- SYCP3 (100230087): synaptonemal complex protein 3 isoform X3 [K19528]
- RBBP8 (100220163): DNA endonuclease RBBP8 [K20773; EC 3.1.-.-]
- ABRAXAS1 (100232555): BRCA1-A complex subunit Abraxas [K20774]
- UIMC1 (100223255): BRCA1-A complex subunit RAP80 [K20775]
- BABAM1 (115490804): BRISC and BRCA1-A complex member 1 isoform X1 [K20776]
- RNF168 (115496451): E3 ubiquitin-protein ligase RNF168 [K20779; EC 2.3.2.31]
- MDC1 (115493068): mediator of DNA damage checkpoint protein 1 [K20780]
- TP53BP1 (100226073): tumor suppressor p53-binding protein 1 [K20915]
- NSMCE2 (100226541): LOW QUALITY PROTEIN: E3 SUMO-protein ligase NSE2 [K22756; EC 2.3.2.-]
- FIGNL1 (100232373): fidgetin-like protein 1 [K22766; EC 5.6.2.-]
- SMC5 (100226319): structural maintenance of chromosomes protein 5 [K22803]
- SMC6 (100225894): structural maintenance of chromosomes protein 6 [K22804]
- SPIDR (115493876): DNA repair-scaffolding protein [K22806]
- NSMCE1 (100190587): non-structural maintenance of chromosomes element 1 homolog [K22817; EC 2.3.2.27]
- NSMCE4A (100224423): non-structural maintenance of chromosomes element 4 [K22825]
- ZSWIM7 (100190307): zinc finger SWIM domain-containing protein 7 [K25770]
- SLF1 (100226248): SMC5-SMC6 complex localization factor protein 1 isoform X1 [K26126]
